EMBL GEMs Spirosoma endophyticum DSM 26130: Methionine Metabolism
Organism: Spirosoma endophyticum DSM 26130
19 reactions and 17 genes.
The model file names no subsystems; reactions are grouped by the subsystem or pathway that their identifiers have in BiGG, VMH, KEGG or MetaCyc, so a group may be only a fragment of its pathway.

1. Adenosylhomocysteinase (AHCi), EC 3.3.1.1
   S-Adenosyl-L-homocysteine + H2O ⇌ Adenosine + L-Homocysteine  (cytosol)
   Genes: WP_093824375.1

2. Cystathionine beta synthase (CYSTS), EC 4.2.1.22
   L-Homocysteine + L-Serine → L-Cystathionine + H2O  (cytosol)
   Genes: WP_093827668.1

3. Cystathionine g lyase (CYSTGL), EC 4.4.1.1
   L-Cystathionine + H2O → 2-Oxobutanoate + L-Cysteine + Ammonium  (cytosol)
   Genes: WP_093826203.1 or WP_093829979.1

4. Metb1 (METB1), EC 2.5.1.48
   L-Cysteine + O Acetyl L homoserine → Acetate + L-Cystathionine + H+  (cytosol)
   Genes: WP_093829979.1

5. O-succinylhomoserine lyase (L-cysteine) (SHSL1), EC 2.5.1.48
   L-Cysteine + O-Succinyl-L-homoserine → L-Cystathionine + H+ + Succinate  (cytosol)
   Genes: WP_093826203.1 or WP_093829979.1 or (WP_093822729.1 and WP_093829979.1)

6. Methionine synthase (METS), EC 2.1.1.13
   5-Methyltetrahydrofolate + L-Homocysteine → H+ + L-Methionine + 5,6,7,8-Tetrahydrofolate  (cytosol)
   Genes: WP_093824324.1

7. Methionine adenosyltransferase (METAT), EC 2.5.1.6
   ATP + H2O + L-Methionine → S-Adenosyl-L-methionine + Phosphate + Diphosphate  (cytosol)
   Genes: WP_093828578.1

8. Methionine g lyase (METGL), EC 4.4.1.11
   H2O + L-Methionine → 2-Oxobutanoate + Ammonium + Methanethiol  (cytosol)
   Genes: WP_093822729.1

9. Methionine oxidation (spontaneous) (METOX1s)
   Hydrogen peroxide + L-Methionine → H2O + L-Methionine Sulfoxide  (cytosol)
   Genes: none (spontaneous)

10. L-methionine-S-oxide reductase (METSOXR1), EC 1.8.4.14
   L-Methionine Sulfoxide + Reduced thioredoxin → H2O + L-Methionine + Oxidized thioredoxin  (cytosol)
   Genes: WP_093822857.1 or WP_093828262.1 or WP_093830431.1 or (WP_093827165.1 and WP_093830431.1) or (WP_093830431.1 and WP_093830485.1)

11. Methionine oxidation 2 (spontaneous) (METOX2s)
   Hydrogen peroxide + L-Methionine → H2O + L-methionine-R-sulfoxide  (cytosol)
   Genes: none (spontaneous)

12. L-methionine-R-sulfoxide reductase (METSOXR2), EC 1.8.4.14
   L-methionine-R-sulfoxide + Reduced thioredoxin → H2O + L-Methionine + Oxidized thioredoxin  (cytosol)
   Genes: WP_093825336.1 or WP_093828262.1 or (WP_093823779.1 and WP_093827165.1) or (WP_093823779.1 and WP_093830485.1) or (WP_093827165.1 and WP_093828262.1) or (WP_093828262.1 and WP_093830485.1)

13. METS (METS_1), EC 2.1.1.13
   5-Methyltetrahydrofolate + L-Homocysteine → L-Methionine + 5,6,7,8-Tetrahydrofolate  (cytosol)
   Genes: WP_093824324.1

14. S-adenosylhomocysteine nucleosidase (AHCYSNS), EC 3.2.2.9
   S-Adenosyl-L-homocysteine + H2O → Adenine + S-Ribosyl-L-homocysteine  (cytosol)
   Genes: WP_093830907.1

15. Homoserine O trans acetylase (HSERTA), EC 2.3.1.31
   Acetyl-CoA + L-Homoserine ⇌ CoA + O Acetyl L homoserine  (cytosol)
   Genes: WP_093830895.1

16. O acetylhomoserine  thiol  lyase (AHSERL2), EC 2.5.1.49
   Hydrogen sulfide + O Acetyl L homoserine → Acetate + H+ + L-Homocysteine  (cytosol)
   Genes: WP_093829979.1 or WP_093830893.1

17. Homoserine O-succinyltransferase (HSST), EC 2.3.1.46
   L-Homoserine + Succinyl-CoA → CoA + O-Succinyl-L-homoserine  (cytosol)

18. O-succinylhomoserine lyase (H2S) (SHSL2r), EC 2.5.1.48
   Hydrogen sulfide + O-Succinyl-L-homoserine → H+ + L-Homocysteine + Succinate  (cytosol)
   Genes: WP_093826203.1 or WP_093829979.1

19. O succinylhomoserine lyase  elimination   reversible (SHSL4r), EC 4.2.99.9
   H2O + O-Succinyl-L-homoserine → 2-Oxobutanoate + H+ + Ammonium + Succinate  (cytosol)
   Genes: WP_093826203.1 or WP_093829979.1 or (WP_093822729.1 and WP_093829979.1)